Dimethylallyl diphosphate biosynthesis in Spiroplasma gladiatoris

Class: Isoprenoid biosynthesis. Proteins placed by automatic annotation (unreviewed entries).

Sub-pathway: dimethylallyl diphosphate from (2E)-4-hydroxy-3-methylbutenyl diphosphate
Step 1 of 1: 4-hydroxy-3-methylbut-2-enyl diphosphate reductase (EC 1.17.7.4). Genes: ispH (SGLAD_v1c06900, A0A4V1AQB2)
  isopentenyl diphosphate + 2 oxidized [2Fe-2S]-[ferredoxin] + H2O = (2E)-4-hydroxy-3-methylbut-2-enyl diphosphate + 2 reduced [2Fe-2S]-[ferredoxin] + 2 H(+) [RHEA:24488]
  dimethylallyl diphosphate + 2 oxidized [2Fe-2S]-[ferredoxin] + H2O = (2E)-4-hydroxy-3-methylbut-2-enyl diphosphate + 2 reduced [2Fe-2S]-[ferredoxin] + 2 H(+) [RHEA:24825]
